# Cell cycle organisation > mitosis and meiosis > meiotic recombination > meiotic crossover

Organism: Lonicera japonica
Source: MapMan bin assignment (PLAZA 5.0)

Cell cycle organisation > mitosis and meiosis > meiotic recombination > meiotic crossover > class I interference-sensitive crossover pathway (15):
- Lj5C630T5
- Lj7A241T18
- Lj5C269T10
- Lj2C1174G3
- Lj7A235T22
- Lj2A221T32
- Lj7C240T16
- Lj5C255G21
- Lj2C1111T4
- Lj1C874G10
- Lj5A269G20
- Lj2A500T36
- Lj7C596T1
- Lj5C130T5
- Lj1A824T63

Cell cycle organisation > mitosis and meiosis > meiotic recombination > meiotic crossover > class II interference-insensitive crossover pathway (13):
- Lj6A353T83
- Lj1A996G52
- Lj4C861G1
- Lj6A353T82
- Lj7A521G13
- Lj9A438G54
- Lj9A645G78
- Lj6P352T60
- Lj9C645T11
- Lj7A482G28
- Lj9A645G79
- Lj6P350T22
- Lj6C358T14

Cell cycle organisation > mitosis and meiosis > meiotic recombination > meiotic crossover > RTR Holliday junction dissolution complex (3):
Lj5C254G21, Lj4C830T7, Lj9C481T20

Cell cycle organisation > mitosis and meiosis > meiotic recombination > meiotic crossover > FIGL1-FLIP meiotic crossover regulator complex (2):
Lj7A608T51 Lju414A5T31

Identifier: 13.3.5.5
Parent bin: Cell cycle organisation > mitosis and meiosis > meiotic recombination
Child terms with annotated genes: Cell cycle organisation > mitosis and meiosis > meiotic recombination > meiotic crossover > class I interference-sensitive crossover pathway (15); Cell cycle organisation > mitosis and meiosis > meiotic recombination > meiotic crossover > class II interference-insensitive crossover pathway (13); Cell cycle organisation > mitosis and meiosis > meiotic recombination > meiotic crossover > RTR Holliday junction dissolution complex (3); Cell cycle organisation > mitosis and meiosis > meiotic recombination > meiotic crossover > FIGL1-FLIP meiotic crossover regulator complex (2)
